Pathway: Phenylalanine metabolism - Tabrizicola piscis
KEGG pathway taw00360
Organism: Tabrizicola piscis (Prokaryotes > Bacteria > Alphaproteobacteria > Tabrizicola)
The steps and any description are KEGG's general ones. This genome's genes are matched to them by orthology.
Class: Metabolism > Amino acid metabolism

Reactions
trans-Cinnamate => cis-3-(3-Carboxyethenyl)-3,5-cyclohexadiene-1,2-diol. trans-Cinnamate + Oxygen + NADH + H+ <=> cis-3-(3-Carboxyethenyl)-3,5-cyclohexadiene-1,2-diol + NAD+ (R06783, EC 1.14.12.19). Catalysed by 3-phenylpropionate/trans-cinnamate dioxygenase ferredoxin component: EI545_11045.
2-(1,2-Epoxy-1,2-dihydrophenyl)acetyl-CoA <=> 2-Oxepin-2(3H)-ylideneacetyl-CoA (R09837, EC 5.3.3.18). Catalysed by 2-(1,2-epoxy-1,2-dihydrophenyl)acetyl-CoA isomerase: EI545_01080.
3-Oxo-5,6-dehydrosuberyl-CoA => 5-Carboxy-2-pentenoyl-CoA. 3-Oxo-5,6-dehydrosuberyl-CoA + CoA <=> 5-Carboxy-2-pentenoyl-CoA + Acetyl-CoA (R09839, EC 2.3.1.223). Catalysed by 2-(1,2-epoxy-1,2-dihydrophenyl)acetyl-CoA isomerase: EI545_01080.
(3S)-3-Hydroxyadipyl-CoA => 3-Oxoadipyl-CoA. (3S)-3-Hydroxyadipyl-CoA + NAD+ <=> 3-Oxoadipyl-CoA + NADH + H+ (R06941, EC 1.1.1.157). Catalysed by 3-hydroxybutyryl-CoA dehydrogenase: EI545_08230, EI545_11385.
Phenylpropanoate => cis-3-(Carboxy-ethyl)-3,5-cyclo-hexadiene-1,2-diol. Phenylpropanoate + Oxygen + NADH + H+ <=> cis-3-(Carboxy-ethyl)-3,5-cyclo-hexadiene-1,2-diol + NAD+ (R06782, EC 1.14.12.19). Catalysed by 3-phenylpropionate/trans-cinnamate dioxygenase ferredoxin component: EI545_11045.
Phenylacetyl-CoA => Phenylacetic acid. Phenylacetyl-CoA + H2O <=> Phenylacetic acid + CoA (R09840, EC 3.1.2.-). Catalysed by acyl-CoA thioesterase: EI545_12210.
Phenylpyruvate <=> L-Phenylalanine. L-Phenylalanine + 2-Oxoglutarate <=> Phenylpyruvate + L-Glutamate (R00694, EC 2.6.1.1, 2.6.1.9). Catalysed by aspartate aminotransferase: EI545_17430; aspartate aminotransferase: EI545_09040; histidinol-phosphate aminotransferase: EI545_13215, EI545_18375.
D-Phenylalanine => Phenylpyruvate. D-Phenylalanine + H2O + Quinone <=> Phenylpyruvate + Ammonia + Hydroquinone (R01374, EC 1.4.5.1). Catalysed by D-amino-acid dehydrogenase: EI545_09940.
D-Phenylalanine <=> Phenylpyruvate. D-Phenylalanine + 2-Oxoglutarate <=> Phenylpyruvate + D-Glutamate (R01582, EC 2.6.1.21). Catalysed by D-alanine transaminase: EI545_09230.
2-Phenylacetamide => Phenylacetic acid. 2-Phenylacetamide + H2O <=> Phenylacetic acid + Ammonia (R02540, EC 3.5.1.4). Catalysed by amidase: EI545_03985, EI545_04010, EI545_07695.
L-Phenylalanine => 2-Phenylacetamide. L-Phenylalanine + Oxygen <=> 2-Phenylacetamide + CO2 (R00698, EC 1.11.1.21). Catalysed by catalase-peroxidase: katG (EI545_16340).
L-Phenylalanine => Phenethylamine. L-Phenylalanine <=> Phenethylamine + CO2 (R00699, EC 4.1.1.28). Catalysed by aromatic-L-amino-acid/L-tryptophan decarboxylase: EI545_00360, EI545_06265.
Phenethylamine <=> Phenylacetaldehyde. Phenethylamine + Oxygen + H2O <=> Phenylacetaldehyde + Ammonia + Hydrogen peroxide (R02613, EC 1.4.3.4). Catalysed by monoamine oxidase: EI545_14285.
